Pyruvate fermentation in Phocaeicola dorei CL02T12C06

Class: Fermentation. Proteins placed by automatic annotation (unreviewed entries).

Sub-pathway: formate from pyruvate
Step 1 of 1: formate C-acetyltransferase (EC 2.3.1.54). Genes: HMPREF1064_00358 (I8WM56)
  formate + acetyl-CoA = pyruvate + CoA [RHEA:11844]
